Triglyceride biosynthesis

Organism: Drosophila melanogaster
Source: Reactome R-DME-75109; GO: triglyceride biosynthetic process (GO:0019432)

Inferred computationally, by protein orthology, from the curated human pathway; names of forms and residue numbers follow that pathway's proteins.

Parent pathway: Triglyceride metabolism

Evidence (PubMed): 8944226

Steps, following the curated links (steps without a link are placed after those that make their inputs):

Reaction 1: Conversion of Phosphatidic Acid to Diacylglycerol
1,2-daG3P + H2O => DAG + Pi
Compartment: cytosol
Enzyme or catalyst: Lpin(1-890) [endoplasmic reticulum membrane], phosphatidate phosphatase activity (EC 3.1.3.4)
Where:
  1,2-daG3P = 1,2-diacyl-sn-glycerol 3-phosphate(2-)
  DAG = 1,2-diacyl-sn-glycerol
Evidence (PubMed): 18694939, 17158099
Follows, from another pathway: 1-acyl LPA is acylated to PA by AGPAT (LPAAT) (in Synthesis of PA)
Next: step 2

Reaction 2: Conversion of Diacylglycerol to Triacylglycerol [DGAT1]
FACoA + DAG => TAG + CoA-SH
Compartment: cytosol
Enzyme or catalyst: DGAT1 tetramer [endoplasmic reticulum membrane], diacylglycerol O-acyltransferase activity (EC 2.3.1.20)
Where:
  FACoA = fatty acyl-CoA(4-)
  TAG = triglyceride
  CoA-SH = coenzyme A(4-)
  DGAT1 tetramer = complex of 4 mdy
Evidence (PubMed): 11672446

Reaction 3: Conversion of Glycerol to Glycerol-3-phosphate
Glycerol + ATP => ADP + G3P
Compartment: cytosol
Enzyme or catalyst: GK,GK2,GK3P, glycerol kinase activity (EC 2.7.1.30)
Where:
  G3P = sn-glycerol 3-phosphate(2-)
  GK,GK2,GK3P = any of GK (CG8298), Homologues of GK3P
  Homologues of GK3P = any of GK3P (CG8298), Gk2, Gk1
Evidence (PubMed): 15845384
Next: step 4
Leads on, in another pathway, to: G3P is acylated to 1-acyl LPA by GPAM/GPAT2 (OM) (in Synthesis of PA); G3P is acylated to 1-acyl LPA by AGPAT6 (in Synthesis of PA)

Reaction 4: Conversion of glycerol-3-phosphate to lysophosphatidic acid
FACoA + G3P => 1-acyl LPA + CoA-SH
Compartment: cytosol
Enzyme or catalyst: mino [mitochondrial outer membrane], glycerol-3-phosphate O-acyltransferase activity (EC 2.3.1.15)
Where:
  1-acyl LPA = 1-acyl-sn-glycerol 3-phosphate
Evidence (PubMed): 18718904, 18238778, 19336658
Follows, from another pathway: DHAP is converted to G3P by GPD1/GPD1L (in Synthesis of PA)
Leads on, in another pathway, to: 1-acyl LPA is acylated to PA by AGPAT (LPAAT) (in Synthesis of PA)

Reaction 5: MOGAT1,2,3 transfer acyl group from acyl-CoA to 2-acylglycerol to form DAG
acyl-CoA + 2AG => DAG + CoA-SH
Compartment: cytosol
Enzyme or catalyst: MOGAT2 (CG1941) [endoplasmic reticulum membrane], 2-acylglycerol O-acyltransferase activity (EC 2.3.1.22)
Where:
  2AG = 2-monoglyceride
Evidence (PubMed): 12824082, 14970677, 12618427, 25838202

Members (7): CG1941, CG8298, Gk1, Gk2, Lpin, mdy, mino